A KEGG organism pathway
Organism: Bifidobacterium lemurum (Prokaryotes > Bacteria > Actinomycetota > Bifidobacterium)
Projected from a reference pathway through KEGG orthologs, so not all of it need apply to this organism.

[Reactions]
L-Glutamate => L-Glutamyl-tRNA(Glu). tRNA(Glu) + L-Glutamate + ATP <=> L-Glutamyl-tRNA(Glu) + Diphosphate + AMP (R05578, EC 6.1.1.17). Catalysed by glutamyl-tRNA synthetase: BL8807_02880.
Uroporphyrinogen III => Coproporphyrinogen III. Uroporphyrinogen III <=> Coproporphyrinogen III + 4 CO2 (R03197, EC 4.1.1.37). Catalysed by uroporphyrinogen decarboxylase: BL8807_03415.
Uroporphyrinogen I => Coproporphyrinogen I. Uroporphyrinogen I <=> Coproporphyrinogen I + 4 CO2 (R04972, EC 4.1.1.37). Catalysed by uroporphyrinogen decarboxylase: BL8807_03415.

Name of this pathway: Porphyrin metabolism - Bifidobacterium lemurum
KEGG pathway blem00860
Class: Metabolism > Metabolism of cofactors and vitamins
